Phospholipid metabolism in Gluconobacter aidae

Class: Lipid metabolism. Proteins placed by automatic annotation (unreviewed entries).

Member: acyl phosphate:glycerol-3-phosphate acyltransferase (EC 2.3.1.275). Genes: plsY (GFJ39_07390, A0A7X1SQ06)
  an acyl phosphate + sn-glycerol 3-phosphate = a 1-acyl-sn-glycero-3-phosphate + phosphate [RHEA:34075]
Member: phosphate acyltransferase (EC 2.3.1.274). Genes: plsX (GFJ39_00540, A0A7X1SNK1)
  a fatty acyl-[ACP] + phosphate = an acyl phosphate + holo-[ACP] [RHEA:42292]
